AGORA2 Kurthia senegalensis JC8E: Cell wall biosynthesis
Organism: Kurthia senegalensis JC8E
77 reactions and 27 genes.
Reactions are grouped by the subsystem they have in other AGORA2 strains.

1. CDP-glycerol polyglycerophosphate glycerophosphotransferase
   N-Acetyl-beta-D-mannosaminyl-1,4-N-acetyl-D- glucosaminyldiphosphoundecaprenol + 45 CDPglycerol <=> 45 CMP + 45 H+ + Prenol-45n teichoic acid  (cytoplasm)
   Genes: (KSHG_RS10375 or KSHG_RS17020) and KSHG_RS04285
   MetaNetX MNXR28650

2. D-alanine-polyphosphoribitol ligase
   45 D-alanine + 45 ATP + Prenol-45n teichoic acid => 45 AMP + 45 H2O + 45 Diphosphate + Prenol-45n teichoic acid-alanine substituted  (cytoplasm)
   Genes: KSHG_RS10300 and KSHG_RS10290 and KSHG_RS10285 and KSHG_RS10295
   MetaNetX MNXR28649

3. Teichoic acid D-alanine substituted export
   Peptidoglycan polymer (n-1 subunits) + Prenol-45n teichoic acid-alanine substituted <=> glycerol teichoic acid (n=45), linked, D-ala substituted + Undecaprenyl phosphate  (cytoplasm)
   Genes: KSHG_RS04280 and KSHG_RS04275
   MetaNetX MNXR28654

4. UDP-N-acetylglucosamine:undecaprenylphosphate N-acetylglucosamine -1-phosphate transferase, EC 2.7.8.33
   UDP-N-acetyl-alpha-D-glucosamine(2-) + Undecaprenyl phosphate => UMP + Undecaprenyl diphospho N-acetyl-glucosamine  (cytoplasm)
   Genes: KSHG_RS04040
   MetaNetX MNXR81467

5. Minor teichoic acid synthesis (n=30)
   H2O + 30 UDP-N-acetyl-D-galactosamine(2-) + 30 UDPglucose <=> minor teichoic acid (acetylgalactosamine glucose phosphate, n=30) + 30 UDP + 30 UMP  (cytoplasm)
   MetaNetX MNXR84311

6. phospho-N-acetylmuramoyl-pentapeptide-transferase (gamma-glutamate), EC 2.7.8.13
   UDP-N-acetylmuramoyl-L-alanyl-gamma-D-glutamyl-L-lysyl-D-alanyl-D-alanine + Undecaprenyl phosphate => Undecaprenyl-diphospho-N-acetylmuramoyl-L-alanyl-gamma-D-glutamyl-L-lysyl-D-alanyl-D-alanine + UMP  (cytoplasm)
   Genes: KSHG_RS03235
   MetaNetX MNXR55822

7. phospho-N-acetylmuramoyl-pentapeptide-transferase (meso-2,6-diaminopimelate), EC 2.7.8.13
   Undecaprenyl phosphate + UDP-N-acetylmuramoyl-L-alanyl-D-glutamyl-meso-2,6-diaminopimeloyl-D-alanyl-D-alanine => Undecaprenyl-diphospho-N-acetylmuramoyl-L-alanyl-D-glutamyl-meso-2,6-diaminopimeloyl-D-alanyl-D-alanine + UMP  (cytoplasm)
   Genes: KSHG_RS03235
   MetaNetX MNXR4101

8. UDP-N-acetylglucosamine-N-acetylmuramyl-(pentapeptide)pyrophosphoryl-undecaprenol N-acetylglucosamine transferase, EC 2.4.1.227
   UDP-N-acetyl-alpha-D-glucosamine(2-) + Undecaprenyl-diphospho-N-acetylmuramoyl-L-alanyl-D-glutamyl-meso-2,6-diaminopimeloyl-D-alanyl-D-alanine => H+ + Undecaprenyl-diphospho-N-acetylmuramoyl-(N-acetylglucosamine)-L-ala-D-glu-meso-2,6-diaminopimeloyl-D-ala-D-ala + UDP  (cytoplasm)
   MetaNetX MNXR55985

9. glutamine synthetase (uaagmda), EC 6.3.1.2
   ATP + Ammonium + Undecaprenyl-diphospho-N-acetylmuramoyl-(N-acetylglucosamine)-L-ala-D-glu-meso-2,6-diaminopimeloyl-D-ala-D-ala => ADP + H+ + phosphate + Undecaprenyl-diphospho-N-acetylmuramoyl-(N-acetylglucosamine)-L-alanyl-D-glutaminyl-meso-2,6-diaminopimeloyl-D-alanyl-D-alanine  (cytoplasm)
   Genes: KSHG_RS02380
   MetaNetX MNXR83021

10. Peptidoglycan subunit synthesis
   Peptidoglycan polymer (n-1 subunits) + H+ + Undecaprenyl-diphospho-N-acetylmuramoyl-(N-acetylglucosamine)-L-ala-D-glu-meso-2,6-diaminopimeloyl-D-ala-D-ala => Peptidoglycan polymer (n subunits) + CO2 + Undecaprenyl diphosphate  (cytoplasm)
   Genes: KSHG_RS01915 or KSHG_RS07070 or KSHG_RS11570
   MetaNetX MNXR67415

11. undecaprenyl-diphosphatase, EC 3.6.1.27
   H2O + Undecaprenyl diphosphate => H+ + phosphate + Undecaprenyl phosphate  (cytoplasm)
   Genes: KSHG_RS05125
   MetaNetX MNXR55989

12. Teichoic acid glucose substituted export
   Peptidoglycan polymer (n-1 subunits) + Prenol-45n teichoic acid-glucose substituted <=> glycerol teichoic acid (n=45), linked, glucose substituted + Undecaprenyl phosphate  (cytoplasm)
   Genes: KSHG_RS04280 and KSHG_RS04275
   MetaNetX MNXR28653

13. Teichoic acid unsubstituted export
   Peptidoglycan polymer (n-1 subunits) + Prenol-45n teichoic acid <=> glycerol teichoic acid (n=45), linked, unsubstituted + Undecaprenyl phosphate  (cytoplasm)
   Genes: KSHG_RS04280 and KSHG_RS04275
   MetaNetX MNXR28652

14. Polyglycerol-phosphate alpha-glucosyltransferase
   Prenol-45n teichoic acid + 45 UDPglucose <=> 45 H+ + Prenol-45n teichoic acid-glucose substituted + 45 UDP  (cytoplasm)
   Genes: KSHG_RS04165 or KSHG_RS04270
   MetaNetX MNXR80491

15. glucosamine-1-phosphate N-acetyltransferase, EC 2.3.1.157
   Acetyl-CoA + D-Glucosamine 1-phosphate => N-Acetyl-D-glucosamine 1-phosphate + CoA + H+  (cytoplasm)
   Genes: KSHG_RS15130 and KSHG_RS15130
   MetaNetX MNXR2417

16. glutamine synthetase (uaaAgld), EC 6.3.1.2
   ATP + Ammonium + Undecaprenyl-diphospho-N-acetylmuramoyl-(N-acetylglucosamine)-L-alanyl-D-glutamyl-L-lysyl-D-alanyl-D-alanine => ADP + H+ + phosphate + Undecaprenyl-diphospho-N-acetylmuramoyl-(N-acetylglucosamine)-L-alanyl-D-glutaminyl-L-lysyl-D-alanyl-D-alanine  (cytoplasm)
   Genes: KSHG_RS02380
   MetaNetX MNXR83019

17. glutamine synthetase (uaaGgla), EC 6.3.1.2
   ATP + Ammonium + Undecaprenyl-diphospho-N-acetylmuramoyl-(N-acetylglucosamine)-L-alanyl-gamma-D-glutamyl-L-lysyl-D-alanyl-D-alanine => ADP + H+ + phosphate + Undecaprenyl-diphospho-N-acetylmuramoyl-(N-acetylglucosamine)-L-alanyl-D-isoglutaminyl-L-lysyl-D-alanyl-D-alanine  (cytoplasm)
   Genes: KSHG_RS02380
   MetaNetX MNXR83020

18. Hexadecanoyl(palmitoyl)-glycerol-3-phosphate O-acyltransferase
   Glycerol 3-phosphate + fa6coa,Iso-C16:0 CoA Isohexadecanoyl-CoA <=> 1-hexadecanoyl-sn-glycerol 3-phosphate + CoA  (cytoplasm)
   Genes: KSHG_RS03000 and KSHG_RS00915
   MetaNetX MNXR80496

19. isoheptadecanoyl-UDP-glucosyltransferase (monoglucosyl)
   1,2-Diisoheptadecanoyl-sn-glycerol + UDPglucose <=> H+ + Monoglucosyl-1,2 diisoheptadecanoylglycerol + UDP  (cytoplasm)
   Genes: KSHG_RS17580
   MetaNetX MNXR80528

20. isoheptadecanoyl-UDP-glucosyltransferase (diglucosyl)
   Monoglucosyl-1,2 diisoheptadecanoylglycerol + UDPglucose <=> Diglucosyl-1,2 diisoheptadecanoylglycerol + H+ + UDP  (cytoplasm)
   Genes: KSHG_RS17580
   MetaNetX MNXR80519

21. isoheptadecanoyl-lipoteichoic acid synthesis (n=24), linked, unsubstituted, EC 2.7.8.12
   24 CDPglycerol + Diglucosyl-1,2 diisoheptadecanoylglycerol <=> 24 CMP + 24 H+ + Isoheptadecanoyllipoteichoic acid (n=24), linked, unsubstituted  (cytoplasm)
   Genes: KSHG_RS17020 or KSHG_RS10375
   MetaNetX MNXR28749

22. Isoheptadecanoyl-lipoteichoic acid synthesis n=24 linked glucose substituted
   Isoheptadecanoyllipoteichoic acid (n=24), linked, unsubstituted + 24 UDPglucose <=> 24 H+ + Isoheptadecanoyllipoteichoic acid (n=24), linked, glucose substituted + 24 UDP  (cytoplasm)
   Genes: KSHG_RS04165 or KSHG_RS04270
   MetaNetX MNXR80537

23. Isoheptadecanoyl-lipoteichoic acid synthesis n=24 unlinked D-alanine substituted
   24 D-alanine + 24 ATP + Isoheptadecanoyllipoteichoic acid (n=24), linked, unsubstituted => 24 AMP + 24 H2O + Isoheptadecanoyllipoteichoic acid (n=24), linked, D-alanine substituted + 24 Diphosphate  (cytoplasm)
   Genes: KSHG_RS10300
   MetaNetX MNXR28776

24. isoheptadecanoyl-lipoteichoic acid synthesis (n=24), linked, N-acetylglucosamine substituted, EC 2.7.8.-
   Isoheptadecanoyllipoteichoic acid (n=24), linked, unsubstituted + 24 UDP-N-acetyl-alpha-D-glucosamine(2-) <=> 24 H+ + Isoheptadecanoyllipoteichoic acid (n=24), linked, N-acetyl-D-glucosamine + 24 UDP  (cytoplasm)
   Genes: KSHG_RS04040
   MetaNetX MNXR67457

25. isopentadecanoyl-UDP-glucosyltransferase (monoglucosyl)
   1,2-Diisopentadecanoyl-sn-glycerol + UDPglucose <=> H+ + Monoglucosyl-1,2 diisopentadecanoylglycerol + UDP  (cytoplasm)
   Genes: KSHG_RS17580
   MetaNetX MNXR80531

26. isopentadecanoyl-UDP-glucosyltransferase (diglucosyl)
   Monoglucosyl-1,2 diisopentadecanoylglycerol + UDPglucose <=> Diglucosyl-1,2 diisopentadecanoylglycerol + H+ + UDP  (cytoplasm)
   Genes: KSHG_RS17580
   MetaNetX MNXR80522

27. isopentadecanoyl-lipoteichoic acid synthesis (n=24), linked, unsubstituted, EC 2.7.8.12
   24 CDPglycerol + Diglucosyl-1,2 diisopentadecanoylglycerol <=> 24 CMP + 24 H+ + Isopentadecanoyllipoteichoic acid (n=24), linked, unsubstituted  (cytoplasm)
   Genes: KSHG_RS17020 or KSHG_RS10375
   MetaNetX MNXR28752

28. Isopentadecanoyl-lipoteichoic acid synthesis n=24 linked glucose substituted
   Isopentadecanoyllipoteichoic acid (n=24), linked, unsubstituted + 24 UDPglucose <=> 24 H+ + Isopentadecanoyllipoteichoic acid (n=24), linked, glucose substituted + 24 UDP  (cytoplasm)
   Genes: KSHG_RS04165 or KSHG_RS04270
   MetaNetX MNXR80540

29. Isopentadecanoyl-lipoteichoic acid synthesis n=24 unlinked D-alanine substituted
   24 D-alanine + 24 ATP + Isopentadecanoyllipoteichoic acid (n=24), linked, unsubstituted => 24 AMP + 24 H2O + Isopentadecanoyllipoteichoic acid (n=24), linked, D-alanine substituted + 24 Diphosphate  (cytoplasm)
   Genes: KSHG_RS10300
   MetaNetX MNXR28779

30. isopentadecanoyl-lipoteichoic acid synthesis (n=24), linked, N-acetylglucosamine substituted, EC 2.7.8.-
   Isopentadecanoyllipoteichoic acid (n=24), linked, unsubstituted + 24 UDP-N-acetyl-alpha-D-glucosamine(2-) <=> 24 H+ + Isopentadecanoyllipoteichoic acid (n=24), linked, N-acetyl-D-glucosamine + 24 UDP  (cytoplasm)
   Genes: KSHG_RS04040
   MetaNetX MNXR67460

31. isotetradecanoyl-UDP-glucosyltransferase (monoglucosyl)
   1,2-Diisotetradecanoyl-sn-glycerol + UDPglucose <=> H+ + Monoglucosyl-1,2 diisotetradecanoylglycerol + UDP  (cytoplasm)
   Genes: KSHG_RS17580
   MetaNetX MNXR80530

32. isotetradecanoyl-UDP-glucosyltransferase (diglucosyl)
   Monoglucosyl-1,2 diisotetradecanoylglycerol + UDPglucose <=> Diglucosyl-1,2 diisotetradecanoylglycerol + H+ + UDP  (cytoplasm)
   Genes: KSHG_RS17580
   MetaNetX MNXR80521

33. isotetradecanoyl-lipoteichoic acid synthesis (n=24), linked, unsubstituted, EC 2.7.8.12
   24 CDPglycerol + Diglucosyl-1,2 diisotetradecanoylglycerol <=> 24 CMP + 24 H+ + Isotetradecanoyllipoteichoic acid (n=24), linked, unsubstituted  (cytoplasm)
   Genes: KSHG_RS17020 or KSHG_RS10375
   MetaNetX MNXR28751

34. Isotetradecanoyl-lipoteichoic acid synthesis n=24 linked glucose substituted
   Isotetradecanoyllipoteichoic acid (n=24), linked, unsubstituted + 24 UDPglucose <=> 24 H+ + Isotetradecanoyllipoteichoic acid (n=24), linked, glucose substituted + 24 UDP  (cytoplasm)
   Genes: KSHG_RS04165 or KSHG_RS04270
   MetaNetX MNXR80539

35. Isotetradecanoyl-lipoteichoic acid synthesis n=24 unlinked D-alanine substituted
   24 D-alanine + 24 ATP + Isotetradecanoyllipoteichoic acid (n=24), linked, unsubstituted => 24 AMP + 24 H2O + Isotetradecanoyllipoteichoic acid (n=24), linked, D-alanine substituted + 24 Diphosphate  (cytoplasm)
   Genes: KSHG_RS10300
   MetaNetX MNXR28778

36. isotetradecanoyl-lipoteichoic acid synthesis (n=24), linked, N-acetylglucosamine substituted, EC 2.7.8.-
   Isotetradecanoyllipoteichoic acid (n=24), linked, unsubstituted + 24 UDP-N-acetyl-alpha-D-glucosamine(2-) <=> 24 H+ + Isotetradecanoyllipoteichoic acid (n=24), linked, N-acetyl-D-glucosamine + 24 UDP  (cytoplasm)
   Genes: KSHG_RS04040
   MetaNetX MNXR67459

37. isohexadecanoyl-UDP-glucosyltransferase (monoglucosyl)
   1,2-Diisohexadecanoyl-sn-glycerol + UDPglucose <=> H+ + Monoglucosyl-1,2 diisohexadecanoylglycerol + UDP  (cytoplasm)
   Genes: KSHG_RS17580
   MetaNetX MNXR80533

38. isohexadecanoyl-UDP-glucosyltransferase (diglucosyl)
   Monoglucosyl-1,2 diisohexadecanoylglycerol + UDPglucose <=> Diglucosyl-1,2 diisohexadecanoylglycerol + H+ + UDP  (cytoplasm)
   Genes: KSHG_RS17580
   MetaNetX MNXR80524

39. isohexadecanoyl-lipoteichoic acid synthesis (n=24), linked, unsubstituted, EC 2.7.8.12
   24 CDPglycerol + Diglucosyl-1,2 diisohexadecanoylglycerol <=> 24 CMP + 24 H+ + Isohexadecanoyllipoteichoic acid (n=24), linked, unsubstituted  (cytoplasm)
   Genes: KSHG_RS10375 or KSHG_RS17020
   MetaNetX MNXR28754

40. Isohexadecanoyl-lipoteichoic acid synthesis n=24 linked glucose substituted
   Isohexadecanoyllipoteichoic acid (n=24), linked, unsubstituted + 24 UDPglucose <=> 24 H+ + Isohexadecanoyllipoteichoic acid (n=24), linked, glucose substituted + 24 UDP  (cytoplasm)
   Genes: KSHG_RS04270 or KSHG_RS04165
   MetaNetX MNXR80542

41. Isohexadecanoyl-lipoteichoic acid synthesis n=24 unlinked D-alanine substituted
   24 D-alanine + 24 ATP + Isohexadecanoyllipoteichoic acid (n=24), linked, unsubstituted => 24 AMP + 24 H2O + Isohexadecanoyllipoteichoic acid (n=24), linked, D-alanine substituted + 24 Diphosphate  (cytoplasm)
   Genes: KSHG_RS10300
   MetaNetX MNXR28781

42. isohexadecanoyl-lipoteichoic acid synthesis (n=24), linked, N-acetylglucosamine substituted, EC 2.7.8.-
   Isohexadecanoyllipoteichoic acid (n=24), linked, unsubstituted + 24 UDP-N-acetyl-alpha-D-glucosamine(2-) <=> 24 H+ + Isohexadecanoyllipoteichoic acid (n=24), linked, N-acetyl-D-glucosamine + 24 UDP  (cytoplasm)
   Genes: KSHG_RS04040
   MetaNetX MNXR67462

43. Myristoyl-UDP-glucosyltransferase monoglucosyl
   1,2-Diacyl-sn-glycerol (ditetradecanoyl, n-C14:0) + UDPglucose <=> H+ + Monoglucosyl-1,2 dimyristoylglycerol + UDP  (cytoplasm)
   Genes: KSHG_RS17580
   MetaNetX MNXR80526

44. Myristoyl-UDP-glucosyltransferase diglucosyl
   Monoglucosyl-1,2 dimyristoylglycerol + UDPglucose <=> Diglucosyl-1,2 dimyristoylglycerol + H+ + UDP  (cytoplasm)
   Genes: KSHG_RS17580
   MetaNetX MNXR80517

45. myristoyl-lipoteichoic acid synthesis (n=24), linked, unsubstituted, EC 2.7.8.12
   24 CDPglycerol + Diglucosyl-1,2 dimyristoylglycerol <=> 24 CMP + 24 H+ + Myristoyllipoteichoic acid (n=24), linked, unsubstituted  (cytoplasm)
   Genes: KSHG_RS10375 or KSHG_RS17020
   MetaNetX MNXR28747

46. Myristoyl-lipoteichoic acid synthesis n=24 linked glucose substituted
   Myristoyllipoteichoic acid (n=24), linked, unsubstituted + 24 UDPglucose <=> 24 H+ + Myristoyllipoteichoic acid (n=24), linked, glucose substituted + 24 UDP  (cytoplasm)
   Genes: KSHG_RS04165 or KSHG_RS04270
   MetaNetX MNXR80535

47. Myristoyl-lipoteichoic acid synthesis n=24 unlinked D-alanine substituted
   24 D-alanine + 24 ATP + Myristoyllipoteichoic acid (n=24), linked, unsubstituted => 24 AMP + 24 H2O + Myristoyllipoteichoic acid (n=24), linked, D-alanine substituted + 24 Diphosphate  (cytoplasm)
   Genes: KSHG_RS10300
   MetaNetX MNXR94336

48. myristoyl-lipoteichoic acid synthesis (n=24), linked, N-acetylglucosamine substituted, EC 2.7.8.-
   Myristoyllipoteichoic acid (n=24), linked, unsubstituted + 24 UDP-N-acetyl-alpha-D-glucosamine(2-) <=> 24 H+ + Myristoyllipoteichoic acid (n=24), linked, N-acetyl-D-glucosamine + 24 UDP  (cytoplasm)
   Genes: KSHG_RS04040
   MetaNetX MNXR67455

49. phosphoglucosamine mutase, EC 5.4.2.10
   D-Glucosamine 1-phosphate <=> D-Glucosamine 6-phosphate  (cytoplasm)
   Genes: KSHG_RS13295
   MetaNetX MNXR4183

50. Palmitoyl-UDP-glucosyltransferase monoglucosyl
   1,2-Diacyl-sn-glycerol (dihexadecanoyl, n-C16:0) + UDPglucose <=> H+ + Monoglucosyl-1,2 dipalmitoylglycerol + UDP  (cytoplasm)
   Genes: KSHG_RS17580
   MetaNetX MNXR80525

51. Palmitoyl-UDP-glucosyltransferase diglucosyl
   Monoglucosyl-1,2 dipalmitoylglycerol + UDPglucose <=> Diglucosyl-1,2 dipalmitoylglycerol + H+ + UDP  (cytoplasm)
   Genes: KSHG_RS17580
   MetaNetX MNXR80516

52. palmitoyl-lipoteichoic acid synthesis (n=24), linked, unsubstituted, EC 2.7.8.12
   24 CDPglycerol + Diglucosyl-1,2 dipalmitoylglycerol <=> 24 CMP + 24 H+ + Palmitoyllipoteichoic acid (n=24), linked, unsubstituted  (cytoplasm)
   Genes: KSHG_RS17020 or KSHG_RS10375
   MetaNetX MNXR28746

53. Palmitoyl-lipoteichoic acid synthesis n=24 linked glucose substituted
   Palmitoyllipoteichoic acid (n=24), linked, unsubstituted + 24 UDPglucose <=> 24 H+ + Palmitoyllipoteichoic acid (n=24), linked, glucose substituted + 24 UDP  (cytoplasm)
   Genes: KSHG_RS04165 or KSHG_RS04270
   MetaNetX MNXR80534

54. Palmitoyl-lipoteichoic acid synthesis n=24 unlinked D-alanine substituted
   24 D-alanine + 24 ATP + Palmitoyllipoteichoic acid (n=24), linked, unsubstituted => 24 AMP + 24 H2O + Palmitoyllipoteichoic acid (n=24), linked, D-alanine substituted + 24 Diphosphate  (cytoplasm)
   Genes: KSHG_RS10300
   MetaNetX MNXR28773

55. palmitoyl-lipoteichoic acid synthesis (n=24), linked, N-acetylglucosamine substituted, EC 2.7.8.-
   Palmitoyllipoteichoic acid (n=24), linked, unsubstituted + 24 UDP-N-acetyl-alpha-D-glucosamine(2-) <=> 24 H+ + Palmitoyllipoteichoic acid (n=24), linked, N-acetyl-D-glucosamine + 24 UDP  (cytoplasm)
   Genes: KSHG_RS04040
   MetaNetX MNXR67454

56. Stearoyl-glycerol-3-phosphate O-acyltransferase
   Glycerol 3-phosphate + Stearoyl-CoA (n-C18:0CoA) => 1-octadecanoyl-sn-glycerol 3-phosphate + CoA  (cytoplasm)
   Genes: KSHG_RS00915 and KSHG_RS03000
   MetaNetX MNXR92341

57. Stearoyl-UDP-glucosyltransferase monoglucosyl
   1,2-Diacyl-sn-glycerol (dioctadecanoyl, n-C18:0) + UDPglucose => H+ + Monoglucosyl-1,2 distearoylglycerol + UDP  (cytoplasm)
   Genes: KSHG_RS17580
   MetaNetX MNXR94335

58. Stearoyl-UDP-glucosyltransferase diglucosyl
   Monoglucosyl-1,2 distearoylglycerol + UDPglucose => Diglucosyl-1,2 distearoylglycerol + H+ + UDP  (cytoplasm)
   Genes: KSHG_RS17580
   MetaNetX MNXR80518

59. stearoyl-lipoteichoic acid synthesis (n=24), linked, unsubstituted, EC 2.7.8.12
   24 CDPglycerol + Diglucosyl-1,2 distearoylglycerol <=> 24 CMP + 24 H+ + Stearoyllipoteichoic acid (n=24), linked, unsubstituted  (cytoplasm)
   Genes: KSHG_RS10375 or KSHG_RS17020
   MetaNetX MNXR28748

60. Stearoyl-lipoteichoic acsd synthesis n=24 linked glucose substituted
   Stearoyllipoteichoic acid (n=24), linked, unsubstituted + 24 UDPglucose <=> 24 H+ + Stearoyllipoteichoic acid (n=24), linked, glucose substituted + 24 UDP  (cytoplasm)
   Genes: KSHG_RS04165 or KSHG_RS04270
   MetaNetX MNXR80536

61. Stearoyl-lipoteichoic acid synthesis n=24 unlinked D-alanine substituted
   24 D-alanine + 24 ATP + Stearoyllipoteichoic acid (n=24), linked, unsubstituted => 24 AMP + 24 H2O + 24 Diphosphate + Stearoyllipoteichoic acid (n=24), linked, D-alanine substituted  (cytoplasm)
   Genes: KSHG_RS10300
   MetaNetX MNXR28775

62. stearoyl-lipoteichoic acid synthesis (n=24), linked, N-acetylglucosamine substituted, EC 2.7.8.-
   Stearoyllipoteichoic acid (n=24), linked, unsubstituted + 24 UDP-N-acetyl-alpha-D-glucosamine(2-) <=> 24 H+ + Stearoyllipoteichoic acid (n=24), linked, N-acetyl-D-glucosamine + 24 UDP  (cytoplasm)
   Genes: KSHG_RS04040
   MetaNetX MNXR67456

63. Tetradecanoyl-CoA(myristoyl)-glycerol-3-phosphate O-acyltransferase
   Glycerol 3-phosphate + Tetradecanoyl-CoA (n-C14:0CoA) <=> 1-tetradecanoyl-sn-glycerol 3-phosphate + CoA  (cytoplasm)
   Genes: KSHG_RS03000 and KSHG_RS00915
   MetaNetX MNXR28660

64. anteisopentadecanoyl-lipoteichoic acid synthesis (n=24), linked, unsubstituted, EC 2.7.8.12
   24 CDPglycerol + Diglucosyl-1,2 dianteisopentadecanoylglycerol <=> Anteisopentadecanoyllipoteichoic acid (n=24), linked, unsubstituted + 24 CMP + 24 H+  (cytoplasm)
   Genes: KSHG_RS17020 or KSHG_RS10375
   MetaNetX MNXR28753

65. Anteisopentadecanoyl-lipoteichoic acid synthesis n=24 linked glucose substituted
   Anteisopentadecanoyllipoteichoic acid (n=24), linked, unsubstituted + 24 UDPglucose <=> Anteisopentadecanoyllipoteichoic acid (n=24), linked, glucose substituted + 24 H+ + 24 UDP  (cytoplasm)
   Genes: KSHG_RS04270 or KSHG_RS04165
   MetaNetX MNXR80541

66. Anteisopentadecanoyl-lipoteichoic acid synthesis n=24 unlinked D-alanine substituted
   Anteisopentadecanoyllipoteichoic acid (n=24), linked, unsubstituted + 24 D-alanine + 24 ATP => Anteisopentadecanoyllipoteichoic acid (n=24), linked, D-alanine substituted + 24 AMP + 24 H2O + 24 Diphosphate  (cytoplasm)
   Genes: KSHG_RS10300
   MetaNetX MNXR80543

67. anteisopentadecanoyl-lipoteichoic acid synthesis (n=24), linked, N-acetylglucosamine substituted, EC 2.7.8.-
   Anteisopentadecanoyllipoteichoic acid (n=24), linked, unsubstituted + 24 UDP-N-acetyl-alpha-D-glucosamine(2-) <=> Anteisopentadecanoyllipoteichoic acid (n=24), linked, N-acetyl-D-glucosamine + 24 H+ + 24 UDP  (cytoplasm)
   Genes: KSHG_RS04040
   MetaNetX MNXR67461

68. anteisoheptadecanoyl-lipoteichoic acid synthesis (n=24), linked, unsubstituted, EC 2.7.8.12
   24 CDPglycerol + Diglucosyl-1,2 dianteisoheptadecanoylglycerol <=> Anteisoheptadecanoyllipoteichoic acid (n=24), linked, unsubstituted + 24 CMP + 24 H+  (cytoplasm)
   Genes: KSHG_RS10375 or KSHG_RS17020
   MetaNetX MNXR28750

69. Anteisoheptadecanoyl-lipoteichoic acid synthesis n=24 linked glucose substituted
   Anteisoheptadecanoyllipoteichoic acid (n=24), linked, unsubstituted + 24 UDPglucose <=> Anteisoheptadecanoyllipoteichoic acid (n=24), linked, glucose substituted + 24 H+ + 24 UDP  (cytoplasm)
   Genes: KSHG_RS04165 or KSHG_RS04270
   MetaNetX MNXR80538

70. Anteisoheptadecanoyl-lipoteichoic acid synthesis n=24 unlinked D-alanine substituted
   Anteisoheptadecanoyllipoteichoic acid (n=24), linked, unsubstituted + 24 D-alanine + 24 ATP => Anteisoheptadecanoyllipoteichoic acid (n=24), linked, D-alanine substituted + 24 AMP + 24 H2O + 24 Diphosphate  (cytoplasm)
   Genes: KSHG_RS10300
   MetaNetX MNXR28777

71. anteisoheptadecanoyl-lipoteichoic acid synthesis (n=24), linked, N-acetylglucosamine substituted, EC 2.7.8.-
   Anteisoheptadecanoyllipoteichoic acid (n=24), linked, unsubstituted + 24 UDP-N-acetyl-alpha-D-glucosamine(2-) <=> Anteisoheptadecanoyllipoteichoic acid (n=24), linked, N-acetyl-D-glucosamine + 24 H+ + 24 UDP  (cytoplasm)
   Genes: KSHG_RS04040
   MetaNetX MNXR67458

72. UDP-N-acetylenolpyruvoylglucosamine reductase, EC 1.1.1.158
   H+ + NADPH + UDP-N-acetyl-3-O-(1-carboxyvinyl)-D-glucosamine => NADP+ + UDP-N-acetylmuramate  (cytoplasm)
   Genes: KSHG_RS12820
   MetaNetX MNXR55988

73. UDP-N-acetylmuramoyl-L-alanine synthetase, EC 6.3.2.8
   L-alanine + ATP + UDP-N-acetylmuramate => ADP + H+ + phosphate + UDP-N-acetylmuramoyl-L-alanine  (cytoplasm)
   Genes: KSHG_RS07115
   MetaNetX MNXR55986

74. UDP-N-acetylmuramoyl-L-alanyl-D-glutamate synthetase, EC 6.3.2.9
   ATP + D-Glutamate + UDP-N-acetylmuramoyl-L-alanine => ADP + H+ + phosphate + UDP-N-acetylmuramoyl-L-alanyl-D-glutamate  (cytoplasm)
   Genes: KSHG_RS03230
   MetaNetX MNXR5205

75. UDP-N-acetylmuramoyl-L-alanyl-D-glutamyl-meso-2,6-diaminopimelate synthetase, EC 6.3.2.13
   meso-2,6-Diaminoheptanedioate + ATP + UDP-N-acetylmuramoyl-L-alanyl-D-glutamate => ADP + H+ + phosphate + UDP-N-acetylmuramoyl-L-alanyl-D-gamma-glutamyl-meso-2,6-diaminopimelate  (cytoplasm)
   MetaNetX MNXR5186

76. UDP-N-acetylmuramoyl-L-alanyl-D-glutamyl-meso-2,6-diaminopimeloyl-D-alanyl-D-alanine synthetase, EC 6.3.2.15
   D-Alanyl-D-alanine + ATP + UDP-N-acetylmuramoyl-L-alanyl-D-gamma-glutamyl-meso-2,6-diaminopimelate => ADP + H+ + phosphate + UDP-N-acetylmuramoyl-L-alanyl-D-glutamyl-meso-2,6-diaminopimeloyl-D-alanyl-D-alanine  (cytoplasm)
   MetaNetX MNXR5251

77. Undecaprenyl diphosphate synthase, EC 2.5.1.31
   Farnesyl diphosphate + 8 Isopentenyl diphosphate => 8 Diphosphate + Undecaprenyl diphosphate  (cytoplasm)
   Genes: KSHG_RS02665
   MetaNetX MNXR55990